Butirosin and neomycin biosynthesis in Brucella abortus (strain 2308)
Subsystem of Path2Models BMID000000141709, a genome-scale metabolic model of Brucella abortus (strain 2308). It holds 2 reactions and 4 genes.
The model assigns no subsystems; reactions are grouped by the KEGG pathway of their KEGG reaction, so a group may be only a fragment of its pathway. Arrows are two-way because the pipeline did not curate directions.

- H(+) + beta-D-glucose 6-phosphate(2-) + ADP ⇌ ATP + D-glucopyranose in the intracellular. ATP:D-glucose 6-phosphotransferase (EC 2.7.1.1, 2.7.1.2), encoded by BAB2_1010. KEGG R00299.
- 2 H(+) + NADH(2-) + flavin mononucleotide ⇌ FMNH2 + NAD(+) in the intracellular. FMNH2:NAD+ oxidoreductase (EC 1.5.1.-, 1.5.1.29, 1.5.1.39, 1.5.1.41, 1.5.1.42), encoded by MetaCyc_GJOQ_2462_MONOMER or MetaCyc_GJOQ_2578_MONOMER or MetaCyc_GJOQ_1110_MONOMER. KEGG R05705.